Signaling by ALK

Organism: Bos taurus
Source: Reactome R-BTA-201556

Inferred computationally, by protein orthology, from the curated human pathway; names of forms and residue numbers follow that pathway's proteins.

Parent pathway: Signaling by Receptor Tyrosine Kinases
Sub-pathways:
- MDK and PTN in ALK signaling
- STAT3 nuclear events downstream of ALK signaling

Evidence (PubMed): 18097461, 29455642, 17904822, 34819673, 30061385, 33411331, 22086496, 29054983, 32442405, 25331893, 11278720, 12122009, 31366041, 11607814, 27573755, 26630010, 23777859, 24060861, 29374774, 17274988, 15886198, 34646012, 8122112, 26418745, 11121404, 23267434, 16317043, 9053841, 23889475, 15226403, 29317532, 33641239, 24125182

Steps in order:

Reaction 1: ALK binds ALKAL ligand
Equation: 2 ALK [plasma membrane] + ALKAL2 dimer [extracellular region] → ALK dimer:ALKAL2:(ALKAL1) [plasma membrane]
Where:
  ALKAL2 dimer = complex of 2 HC-ALKAL2
  HC-ALKAL2: with L-cystine (cross-link) at 66
  ALK dimer:ALKAL2:(ALKAL1) = complex of 2 ALK, ALKAL2 dimer
Evidence (PubMed): 26630010, 34819673, 30061385, 34646012, 25331893, 26418745
Followed by: step 2, step 17

Reaction 2: ALK autophosphorylation
Equation: 6 ATP [cytosol] + ligand-bound ALK dimer [plasma membrane] → 6 ADP [cytosol] + Active ALK dimer [plasma membrane]
Catalysed by: ligand-bound ALK dimer [plasma membrane], protein tyrosine kinase activity (active unit: ALK) (EC 2.7.10.2)
Negative regulators: ALK dimer:ligand:type I ALK binding TKI [plasma membrane]
Where:
  ligand-bound ALK dimer = any of ALK dimer:ALKAL2:(ALKAL1), PTN:ALK dimer, MDK:ALK dimer
  PTN:ALK dimer = complex of ALK homodimer, PTN
  ALK homodimer = complex of 2 ALK
  MDK:ALK dimer = complex of ALK homodimer, MDK
  Active ALK dimer = any of p-7Y ALK dimer:ALKAL2:(ALKAL1), MDK:p-7Y ALK dimer, PTN:p-7Y ALK dimer
  p-7Y ALK dimer:ALKAL2:(ALKAL1) = complex of ALKAL2 dimer, 2 p-7Y-ALK
  p-7Y-ALK: with O4'-phospho-L-tyrosine at 1278, O4'-phospho-L-tyrosine at 1282, O4'-phospho-L-tyrosine at 1283, O4'-phospho-L-tyrosine at 1096, O4'-phospho-L-tyrosine at 1359, O4'-phospho-L-tyrosine at 1507, O4'-phospho-L-tyrosine at 1604
  MDK:p-7Y ALK dimer = complex of MDK, p-7Y ALK dimer
  p-7Y ALK dimer = complex of 2 p-7Y-ALK
  PTN:p-7Y ALK dimer = complex of PTN, p-7Y ALK dimer
  ALK dimer:ligand:type I ALK binding TKI = complex of ligand-bound ALK dimer, type I ALK-binding TKIs
  type I ALK-binding TKIs = any of PF2341066, LDK378, AF802, TAE684, AP26113, lorlatinib, NMS-E628, ASP3026, AZD3463
  PF2341066 = crizotinib [Guide to Pharmacology:4903]
  LDK378 = ceritinib [Guide to Pharmacology:7397]
  AF802 = alectinib [Guide to Pharmacology:7739]
  TAE684 = NVP-TAE684 [Guide to Pharmacology:5714]
  AP26113 = brigatinib [Guide to Pharmacology:7741]
  lorlatinib = lorlatinib [Guide to Pharmacology:7476]
  NMS-E628 = entrectinib [Guide to Pharmacology:8290]
  ASP3026 = ASP-3026 [Guide to Pharmacology:7740]
  AZD3463 = AZD3463 [Guide to Pharmacology:7706]
Evidence (PubMed): 11121404, 29455642, 18070884, 15592455, 29964125, 17681947, 23201355, 15938644, 17274988, 16878150, 12122009, 20632993
Followed by: step 13, step 3, step 6, step 15, step 9, step 11
Leads on, in another pathway, to: PTPRZ dephosphorylates ligand-bound ALK dimers (in MDK and PTN in ALK signaling)

Reaction 3: STAT3 is phosphorylated downstream of active ALK
Equation: Active ALK dimer [plasma membrane] + STAT3 [cytosol] → phospho-STAT3(2-770) {O-phospho-L-serine at 727, O4'-phospho-L-tyrosine at 705} [cytosol]
Evidence (PubMed): 18097461, 16871283, 16825495, 16170336, 16939498, 11850821, 12934099, 11751994, 19459784, 12424201, 16482213, 16153455, 30692217, 15895073, 23889739
Followed by: step 4

Reaction 4: p-Y705,S727-STAT3 dimerizes
Equation: 2 phospho-STAT3(2-770) {O-phospho-L-serine at 727, O4'-phospho-L-tyrosine at 705} → p-Y705,S727-STAT3 dimer
Compartment: cytosol
Where:
  p-Y705,S727-STAT3 dimer = complex of 2 phospho-STAT3(2-770) {O-phospho-L-serine at 727, O4'-phospho-L-tyrosine at 705}
Evidence (PubMed): 25342631, 29873274
Followed by: step 5

Reaction 5: p-Y705, p-S727 STAT3 dimer translocates to the nucleus
Equation: p-Y705,S727-STAT3 dimer [cytosol] → p-Y705,S727-STAT3 dimer [nucleoplasm]
Evidence (PubMed): 25342631, 29873274
Leads on, in another pathway, to: p-Y705,S727 STAT3 is acetylated (in STAT3 nuclear events downstream of ALK signaling)

Reaction 6: Active ALK binds JAK3
Equation: JAK3 [cytosol] + Active ALK dimer [plasma membrane] → Active ALK:JAK3 [plasma membrane]
Where:
  Active ALK:JAK3 = complex of JAK3, Active ALK dimer
Evidence (PubMed): 11850821, 12934099, 19459784, 16871283, 16482213, 16170336, 16825495, 16153455, 16939498
Followed by: step 7

Reaction 7: Active ALK phosphorylates JAK3
Equation: Active ALK:JAK3 [plasma membrane] + ATP [cytosol] → ADP [cytosol] + Active ALK:p-Y980 JAK3 [plasma membrane]
Catalysed by: Active ALK:JAK3 [plasma membrane], protein tyrosine kinase activity (active unit: ALK) (EC 2.7.10.2)
Where:
  Active ALK:p-Y980 JAK3 = complex of p-Y980 JAK3, Active ALK dimer
  p-Y980 JAK3: with O4'-phospho-L-tyrosine at 980
Evidence (PubMed): 11850821, 12934099, 19459784, 16871283, 16825495, 16153455, 16939498
Followed by: step 8

Reaction 8: PTPN6 dephosphorylates JAK3
Equation: H2O [cytosol] + Active ALK:p-Y980 JAK3 [plasma membrane] → Pi [cytosol] + Active ALK:JAK3 [plasma membrane]
Catalysed by: PTPN6 [cytosol], protein tyrosine phosphatase activity (EC 3.1.3.48)
Evidence (PubMed): 18097461, 19459784, 16871283, 16825495, 15317731

Reaction 9: Active ALK binds SHC1
Equation: SHC1-3 [cytosol] + Active ALK dimer [plasma membrane] → Active ALK:SHC1 [plasma membrane]
Where:
  Active ALK:SHC1 = complex of SHC1-3, Active ALK dimer
Evidence (PubMed): 11121404, 18097461, 16317043, 15226403, 16482213, 17274988, 16878150
Followed by: step 10

Reaction 10: Active ALK phosphorylates SHC1
Equation: Active ALK:SHC1 [plasma membrane] + 3 ATP [cytosol] → 3 ADP [cytosol] + Active ALK:p-3Y SHC1 [plasma membrane]
Catalysed by: Active ALK:SHC1 [plasma membrane], protein tyrosine kinase activity (active unit: ALK) (EC 2.7.10.2)
Where:
  Active ALK:p-3Y SHC1 = complex of phospho-SHC1(156-583) {O4'-phospho-L-tyrosine at 194, O4'-phospho-L-tyrosine at 195, O4'-phospho-L-tyrosine at 272}, Active ALK dimer
Evidence (PubMed): 18097461, 15226403, 16482213, 23201355, 17274988, 11607835

Reaction 11: Active ALK binds PLCG1
Equation: F1MYF9 + PIP3 + Active ALK dimer → Active ALK:PLCG1
Compartment: plasma membrane
Where:
  PIP3 = 1-phosphatidyl-1D-myo-inositol 3,4,5-trisphosphate(7-)
  Active ALK:PLCG1 = complex of F1MYF9, PIP3, Active ALK dimer
Evidence (PubMed): 18097461, 16482213, 9819383
Followed by: step 12

Reaction 12: Active ALK phosphorylates PLCG1
Equation: Active ALK:PLCG1 [plasma membrane] + 4 ATP [cytosol] → Active ALK:p-4Y PLCG1 [plasma membrane] + 4 ADP [cytosol]
Catalysed by: Active ALK:PLCG1 [plasma membrane], protein tyrosine kinase activity (active unit: ALK) (EC 2.7.10.2)
Where:
  Active ALK:p-4Y PLCG1 = complex of PIP3, p-4Y-PLCG1 homologue F1MYF9, Active ALK dimer
  p-4Y-PLCG1 homologue F1MYF9: with O4'-phospho-L-tyrosine at 472, O4'-phospho-L-tyrosine at 771, O4'-phospho-L-tyrosine at 783, O4'-phospho-L-tyrosine at 1253
Evidence (PubMed): 18097461, 19459784, 9819383

Reaction 13: Active ALK recruits PI3K
Equation: PI3K [cytosol] + Active ALK dimer [plasma membrane] → Active ALK:PI3K [plasma membrane]
Where:
  PI3K = complex of PI3K-regulatory subunit, PI3K-catalytic subunit
  PI3K-regulatory subunit = any of PIK3R1, PIK3R2
  PI3K-catalytic subunit = any of PIK3CA, PIK3CB
  Active ALK:PI3K = complex of PI3K, Active ALK dimer
Evidence (PubMed): 11280786, 18097461, 11110708, 11278720, 12122009
Followed by: step 14

Reaction 14: PI3K synthesizes PIP3 downstream of ALK
Equation: ATP [cytosol] + PIP2 [plasma membrane] → ADP [cytosol] + PIP3 [plasma membrane]
Catalysed by: Active ALK:PI3K [plasma membrane], 1-phosphatidylinositol-4,5-bisphosphate 3-kinase activity (active unit: PI3K-catalytic subunit) (EC 2.7.1.153)
Where:
  PIP2 = 1-phosphatidyl-1D-myo-inositol 4,5-bisphosphate(5-)
Evidence (PubMed): 11280786, 18097461, 17353907, 11110708, 18923524, 14962911, 15374880, 15588951

Reaction 15: Active ALK dimer binds IRS1
Equation: IRS1 [cytosol] + Active ALK dimer [plasma membrane] → Active ALK:IRS1 [plasma membrane]
Where:
  Active ALK:IRS1 = complex of IRS1, Active ALK dimer
Evidence (PubMed): 29455642, 15226403, 16482213, 23201355, 16878150
Followed by: step 16

Reaction 16: Active ALK phosphorylates IRS1
Equation: ATP [cytosol] + Active ALK:IRS1 [plasma membrane] → ADP [cytosol] + Active ALK:pY-IRS1 [plasma membrane]
Catalysed by: Active ALK:IRS1 [plasma membrane], protein tyrosine kinase activity (active unit: ALK) (EC 2.7.10.2)
Where:
  Active ALK:pY-IRS1 = complex of phospho-IRS1 {O4'-phospho-L-tyrosine}, Active ALK dimer
Evidence (PubMed): 29455642, 18097461, 15226403, 16482213, 23201355, 8633037, 11278720

Reaction 17: Liganded-ALK dimer binds type I ALK-binding TKIs
Equation: ligand-bound ALK dimer [plasma membrane] + type I ALK-binding TKIs [cytosol] → ALK dimer:ligand:type I ALK binding TKI [plasma membrane]
Evidence (PubMed): 29964125, 27780853, 29455642, 23239810, 25421750, 28122866, 24670165, 24736079, 17185414, 32573700, 26708155, 22162641, 26464158, 31780656, 23201355, 31585938, 21154129, 21345110
Follows, from another pathway: ALK binds ligand pleiotrophin (PTN) (in MDK and PTN in ALK signaling); ALK binds ligand midkine (MDK) (in MDK and PTN in ALK signaling)

Members (sub-pathways included) (19): ALK, ALKAL2, EP300, F1MYF9, HDAC1, HDAC2, HDAC3, IRS1, JAK3, MDK, PIK3CA, PIK3CB, PIK3R1, PIK3R2, PTN, PTPN6, PTPRZ1, SHC1, STAT3